One subsystem of EMBL GEMs Virgibacillus dokdonensis Marseille P2545, a genome-scale metabolic model of Virgibacillus dokdonensis Marseille P2545: 12 reactions and 17 genes.
The model file names no subsystems; reactions are grouped by the subsystem or pathway that their identifiers have in BiGG, VMH, KEGG or MetaCyc, so a group may be only a fragment of its pathway.

- Cys-Gly + H2O → L-Cysteine + Glycine in the cytosol. Alanyl aminopeptidase (cys-gly) (EC 3.4.13.18), encoded by WP_077703463.1 or WP_077703604.1 or WP_077705789.1.
- O-Acetyl-L-serine + Reduced thioredoxin + Thiosulfate ⇌ Acetate + L-Cysteine + H+ + Sulfite + Oxidized thioredoxin in the cytosol. Cysteine synthase  Thiosulfate (EC 2.5.1.47, 2.5.1.49, 4.2.99.8), encoded by WP_077701808.1.
- L-Cysteine → L-Alanine + Sulfur in the cytosol. Cysteine desulfurase, encoded by WP_077703463.1.
- 2-Oxoglutarate + L-Cysteine ⇌ L-Glutamate + Mercaptopyruvate in the cytosol. Cysteine transaminase (EC 2.6.1.3), encoded by WP_077702717.1.
- ATP + GTP + H2O + Sulfate → Adenosine 5'-phosphosulfate + GDP + Phosphate + Diphosphate in the cytosol. Sulfate adenyltransferase (EC 2.7.7.4), encoded by WP_073012567.1.
- Adenosine 5'-phosphosulfate + ATP → ADP + H+ + 3'-Phosphoadenylyl sulfate in the cytosol. Adenylyl-sulfate kinase (EC 2.7.1.25), encoded by WP_077702015.1 or WP_077706072.1.
- 3'-Phosphoadenylyl sulfate + Reduced thioredoxin → 2 H+ + Adenosine 3',5'-bisphosphate + Sulfite + Oxidized thioredoxin in the cytosol. Phosphoadenylyl-sulfate reductase (thioredoxin) (EC 1.8.4.8), encoded by WP_073010223.1 or WP_077702031.1.
- H2O + Adenosine 3',5'-bisphosphate → AMP + Phosphate in the cytosol. 3',5'-bisphosphate nucleotidase (EC 3.1.3.7), encoded by WP_077706579.1.
- Acetyl-CoA + L-Serine ⇌ O-Acetyl-L-serine + CoA in the cytosol. Serine O-acetyltransferase (EC 2.3.1.30), encoded by WP_073006171.1 or WP_077706788.1.
- O-Acetyl-L-serine + Hydrogen sulfide → Acetate + L-Cysteine + H+ in the cytosol. Cysteine synthase (EC 2.5.1.65), encoded by WP_077702317.1 or WP_077703765.1.
- O-Acetyl-L-serine + Hydrogen sulfide → Acetate + L-Cysteine in the cytosol. Cysteine synthase (EC 2.5.1.47, 2.5.1.65), encoded by WP_077701808.1.
- O-Acetyl-L-serine + Thiosulfate → Acetate + S-Sulfo-L-cysteine in the cytosol. O-acetyl-L-serine sulfhydrylase (EC 2.5.1.47), encoded by WP_077701808.1 or WP_077702660.1 or WP_077706900.1.

Subsystem: Cysteine Metabolism